Chorismate biosynthesis in Lentzea fradiae

Class: Metabolic intermediate biosynthesis. Proteins placed by automatic annotation (unreviewed entries).

Sub-pathway: chorismate from D-erythrose 4-phosphate and phosphoenolpyruvate
Step 1 of 7: 3-deoxy-7-phosphoheptulonate synthase (EC 2.5.1.54). Genes: SAMN05216553_11667 (A0A1G7ZT14), SAMN05216553_11975 (A0A1G8BHP7)
  D-erythrose 4-phosphate + phosphoenolpyruvate + H2O = 7-phospho-2-dehydro-3-deoxy-D-arabino-heptonate + phosphate [RHEA:14717]
Step 2 of 7: 3-dehydroquinate synthase (EC 4.2.3.4). Genes: aroB (SAMN05216553_105449, A0A1G7RNZ4)
  7-phospho-2-dehydro-3-deoxy-D-arabino-heptonate = 3-dehydroquinate + phosphate [RHEA:21968]
Step 3 of 7: 3-dehydroquinate dehydratase (EC 4.2.1.10). Genes: aroQ (SAMN05216553_105450, A0A1G7RNP9)
  3-dehydroquinate = 3-dehydroshikimate + H2O [RHEA:21096]
Step 5 of 7: shikimate kinase (EC 2.7.1.71). Genes: aroK (SAMN05216553_105448, A0A1G7RNI3)
  shikimate + ATP = 3-phosphoshikimate + ADP + H(+) [RHEA:13121]
Step 6 of 7: 3-phosphoshikimate 1-carboxyvinyltransferase (EC 2.5.1.19). Genes: aroA (SAMN05216553_104225, A0A1G7Q2W7)
  3-phosphoshikimate + phosphoenolpyruvate = 5-O-(1-carboxyvinyl)-3-phosphoshikimate + phosphate [RHEA:21256]
Step 7 of 7: chorismate synthase (EC 4.2.3.5). Genes: aroC (SAMN05216553_105447, A0A1G7RNW5)
  5-O-(1-carboxyvinyl)-3-phosphoshikimate = chorismate + phosphate [RHEA:21020]
